(R)-mevalonate biosynthesis in Halorubrum saccharovorum DSM 1137

Class: Metabolic intermediate biosynthesis. Proteins placed by automatic annotation (unreviewed entries).

Sub-pathway: (R)-mevalonate from acetyl-CoA
Step 3 of 3: hydroxymethylglutaryl-CoA reductase (NADPH) (EC 1.1.1.34). Genes: C471_04710 (M0E7G6)
  (R)-mevalonate + 2 NADP(+) + CoA = (3S)-3-hydroxy-3-methylglutaryl-CoA + 2 NADPH + 2 H(+) [RHEA:15989]
